Pathway: DNA replication - Agrobacterium cucumeris
KEGG pathway acuc03030
Organism: Agrobacterium cucumeris (Prokaryotes > Bacteria > Alphaproteobacteria > Agrobacterium)
Projected from a reference pathway through KEGG orthologs, so not all of it need apply to this organism.
Class: Genetic Information Processing > Replication and repair

Genes
* KZ699_08875: 3'-5' exonuclease [K02342; EC 2.7.7.7]
* dnaQ (KZ699_12795): DNA polymerase III subunit epsilon [K02342; EC 2.7.7.7]
* KZ699_14885: 3'-5' exonuclease [K02342; EC 2.7.7.7]
* dnaE (KZ699_05035): DNA polymerase III subunit alpha [K02337; EC 2.7.7.7]
* KZ699_13230: DNA polymerase III subunit gamma/tau [K02343; EC 2.7.7.7]
* KZ699_05970: DNA polymerase III subunit delta' [K02341; EC 2.7.7.7]
* holA (KZ699_12350): DNA polymerase III subunit delta [K02340; EC 2.7.7.7]
* KZ699_04175: DNA polymerase III subunit chi [K02339; EC 2.7.7.7]
* dnaN (KZ699_14225): DNA polymerase III subunit beta [K02338; EC 2.7.7.7]
* KZ699_04055: replicative DNA helicase [K02314; EC 5.6.2.3]
* dnaG (KZ699_09295): DNA primase [K02316; EC 2.7.7.101]
* KZ699_06050: single-stranded DNA-binding protein [K03111]
* rnhA (KZ699_02390): ribonuclease HI [K03469; EC 3.1.26.4]
* KZ699_20060: ribonuclease HI [K03469; EC 3.1.26.4]
* KZ699_02105: ribonuclease HII [K03470; EC 3.1.26.4]
* polA (KZ699_13295): DNA polymerase I [K02335; EC 2.7.7.7]
* ligA (KZ699_08900): NAD-dependent DNA ligase LigA [K01972; EC 6.5.1.2]
